LPS lipid A biosynthesis in Caldovatus sediminis

Class: Bacterial outer membrane biogenesis. Proteins placed by automatic annotation (unreviewed entries).

Member: glucosamine-1-phosphate N-acetyltransferase (EC 2.3.1.157); UDP-N-acetylglucosamine diphosphorylase (EC 2.7.7.23). Genes: glmU (GCM10010964_17520, A0A8J2ZAV3)
  alpha-D-glucosamine 1-phosphate + acetyl-CoA = N-acetyl-alpha-D-glucosamine 1-phosphate + CoA + H(+) [RHEA:13725]
  N-acetyl-alpha-D-glucosamine 1-phosphate + UTP + H(+) = UDP-N-acetyl-alpha-D-glucosamine + diphosphate [RHEA:13509]
Member: UDP-3-O-(3-hydroxymyristoyl)glucosamine N-acyltransferase (EC 2.3.1.191). Genes: lpxD (GCM10010964_08600, A0A8J3EBF3)
  a UDP-3-O-[(3R)-3-hydroxyacyl]-alpha-D-glucosamine + a (3R)-hydroxyacyl-[ACP] = a UDP-2-N,3-O-bis[(3R)-3-hydroxyacyl]-alpha-D-glucosamine + holo-[ACP] + H(+) [RHEA:53836]
Member: lipid-A-disaccharide synthase (EC 2.4.1.182). Genes: lpxB (GCM10010964_27990, A0A8J2ZCT4)
  a lipid X + a UDP-2-N,3-O-bis[(3R)-3-hydroxyacyl]-alpha-D-glucosamine = a lipid A disaccharide + UDP + H(+) [RHEA:67828]
